One subsystem of Path2Models BMID000000140306, a genome-scale metabolic model of Paenibacillus terrae (strain HPL-003): 11 reactions and 7 genes.
The model assigns no subsystems; reactions are grouped by the KEGG pathway of their KEGG reaction, so a group may be only a fragment of its pathway. Arrows are two-way because the pipeline did not curate directions.

- H(+) + ATP + flavin mononucleotide ⇌ diphosphate(3-) + FAD in the intracellular. ATP:FMN adenylyltransferase (EC 2.7.7.2), encoded by HPL003_18400.
- 3 H2O + GTP ⇌ 2 H(+) + diphosphate(3-) + formate + 2,5-diamino-4-hydroxy-6-(5-phosphonatoribosylamino)pyrimidine(3-) in the intracellular. GTP 7,8-8,9-dihydrolase (diphosphate-forming) (EC 3.5.4.25), encoded by HPL003_03285 or HPL003_23670.
- H(+) + H2O + 2,5-diamino-4-hydroxy-6-(5-phosphonatoribosylamino)pyrimidine(3-) ⇌ NH4(+) + 5-amino-6-(5-phospho-D-ribosylamino)uracil in the intracellular. 2,5-Diamino-6-hydroxy-4-(5-phosphoribosylamino)-pyrimidine 2-aminohydrolase (EC 3.5.4.26), encoded by HPL003_03280.
- H(+) + 5-amino-6-(5-phospho-D-ribosylamino)uracil + NADPH ⇌ 5-amino-6-(5-phospho-D-ribitylamino)uracil + NADP(+) in the intracellular. 5-amino-6-(5-phosphoribitylamino)uracil:NADP+ 1'-oxidoreductase (EC 1.1.1.193), encoded by HPL003_03280.
- 2 H(+) + flavin mononucleotide + NADPH ⇌ FMNH2 + NADP(+) in the intracellular. FMNH2:NADP+ oxidoreductase (EC 1.5.1.-, 1.5.1.29, 1.5.1.38, 1.5.1.39), encoded by HPL003_19235.
- 2 H(+) + NADH(2-) + flavin mononucleotide ⇌ FMNH2 + NAD(+) in the intracellular. FMNH2:NAD+ oxidoreductase (EC 1.5.1.-, 1.5.1.29, 1.5.1.39, 1.5.1.41, 1.5.1.42), encoded by HPL003_19235.
- H(+) + 1-deoxy-L-glycero-tetrulose 4-phosphate + formate ⇌ D-ribulose 5-phosphate(2-) in the intracellular. D-ribulose 5-phosphate formate-lyase (L-3,4-dihydroxybutan-2-one 4-phosphate-forming) (EC 4.1.99.12), encoded by HPL003_23670.
- H(+) + flavin mononucleotide + ADP ⇌ riboflavin + ATP in the intracellular. ATP:riboflavin 5'-phosphotransferase (EC 2.7.1.26), encoded by HPL003_18400.
- H(+) + riboflavin + 5-amino-6-(D-ribitylamino)uracil ⇌ H(+) + 2 6,7-dimethyl-8-(1-D-ribityl)lumazine in the intracellular. 6,7-Dimethyl-8-(1-D-ribityl)lumazine:6,7-dimethyl-8-(1-D-ribityl)lumazine 2,3-butanediyltransferase (EC 2.5.1.9), encoded by HPL003_23675.
- H(+) + 6,7-dimethyl-8-(1-D-ribityl)lumazine + 2 H2O + phosphate ⇌ H(+) + 1-deoxy-L-glycero-tetrulose 4-phosphate + 5-amino-6-(D-ribitylamino)uracil in the intracellular. 5-amino-6-(D-ribitylamino)uracil butanedionetransferase (EC 2.5.1.78, 2.5.1.9), encoded by HPL003_23665.
- H(+) + CDP + flavin mononucleotide ⇌ riboflavin + CTP(3-) in the intracellular. CTP:riboflavin 5'-phosphotransferase (EC 2.7.1.161), encoded by HPL003_18400.

Subsystem: Riboflavin metabolism